A KEGG organism pathway
Organism: Psychrobacter alimentarius (Prokaryotes > Bacteria > other Gammaproteobacteria > Psychrobacter)
Projected from a reference pathway through KEGG orthologs, so not all of it need apply to this organism.

Reactions
- Propenoyl-CoA <=> 3-Hydroxypropionyl-CoA. 3-Hydroxypropionyl-CoA <=> Propenoyl-CoA + H2O (R03045, EC 4.2.1.17). Catalysed by enoyl-CoA hydratase: A3K91_1285; 3-hydroxyacyl-CoA dehydrogenase / enoyl-CoA hydratase / 3-hydroxybutyryl-CoA epimerase: A3K91_1697; 3-hydroxyacyl-CoA dehydrogenase / enoyl-CoA hydratase / 3-hydroxybutyryl-CoA epimerase / enoyl-CoA isomerase: A3K91_2472.
- 3-Oxopropanoate => Acetyl-CoA. 3-Oxopropanoate + CoA + NAD+ <=> Acetyl-CoA + CO2 + NADH + H+ (R00705, EC 1.2.1.18, 1.2.1.27). Catalysed by malonate-semialdehyde dehydrogenase (acetylating) / methylmalonate-semialdehyde dehydrogenase: A3K91_1529.
- 3-Oxopropanoate => Acetyl-CoA. 3-Oxopropanoate + CoA + NADP+ <=> Acetyl-CoA + CO2 + NADPH + H+ (R00706, EC 1.2.1.18). Catalysed by malonate-semialdehyde dehydrogenase (acetylating) / methylmalonate-semialdehyde dehydrogenase: A3K91_1529.
- beta-Alanine <=> 3-Oxopropanoate. beta-Alanine + 2-Oxoglutarate <=> 3-Oxopropanoate + L-Glutamate (R00908, EC 2.6.1.19). Catalysed by 4-aminobutyrate aminotransferase / (S)-3-amino-2-methylpropionate transaminase / 5-aminovalerate transaminase: A3K91_1748.
- beta-Alanine => Pantothenate. ATP + (R)-Pantoate + beta-Alanine <=> AMP + Diphosphate + Pantothenate (R02473, EC 6.3.2.1). Catalysed by pantoate--beta-alanine ligase: A3K91_0154.
- L-Aspartate => beta-Alanine. L-Aspartate <=> beta-Alanine + CO2 (R00489, EC 4.1.1.11). Catalysed by aspartate 1-decarboxylase: A3K91_0213.
- 3-Aminopropanal => beta-Alanine. 3-Aminopropanal + NAD+ + H2O <=> beta-Alanine + NADH + H+ (R00904, EC 1.2.1.3). Catalysed by aldehyde dehydrogenase (NAD+): A3K91_1537, A3K91_2008, A3K91_2018.
- 4-Aminobutyraldehyde => 4-Aminobutanoate. 4-Aminobutyraldehyde + NAD+ + H2O <=> 4-Aminobutanoate + NADH + H+ (R02549, EC 1.2.1.3). Catalysed by aldehyde dehydrogenase (NAD+): A3K91_1537, A3K91_2008, A3K91_2018.

The pathway described above: beta-Alanine metabolism - Psychrobacter alimentarius
KEGG pathway pali00410
Class: Metabolism > Metabolism of other amino acids
